Ckm
Organism: Rattus norvegicus (translated from human by orthology)
Identifier: P00564
Protein name: Creatine kinase M-type

Regulation collected from pathway and interaction resources:
1. Phosphorylation at Ser128 by Prkcd [PhosphoSite]